Organism: Oryza punctata
Source: OpunctataCyc enzyme list, placed on PMN pathways by enzyme name (computationally predicted pathway/genome database)

Steps:
1. a very-long-chain fatty acyl-CoA + NADPH + H+ => a very-long-chain fatty aldehyde + coenzyme A + NADP+ (EC 1.2.1)
   no enzyme is linked to this step in the database
2. a very-long-chain fatty aldehyde => an alkane + carbon monoxide (EC 4.1.99.5)
   enzyme: fatty aldehyde decarbonylase, encoded by OPUNC09G09460, OPUNC02G05240, OPUNC10G11230, OPUNC10G11250, OPUNC02G22380, OPUNC02G34210, OPUNC04G16230, OPUNC06G20930
3. an alkane => a secondary alcohol
   enzyme: midchain alkane hydroxylase, encoded by OPUNC08G07680, OPUNC03G02870, OPUNC03G02880, OPUNC03G02900, OPUNC01G05260
4. a secondary alcohol + an oxidized electron carrier => a ketone + a reduced two electron carrier (EC 1.1.99)
   no enzyme is linked to this step in the database
5. a very-long-chain fatty acyl-CoA + 2 NADPH + 2 H+ => a very-long-chain fatty alcohol + 2 NADP+ + coenzyme A (EC 1.2.1)
   no enzyme is linked to this step in the database
6. a very-long-chain fatty alcohol + a long-chain fatty acyl-CoA => a wax ester + coenzyme A (EC 2.3.1.75)
   no enzyme is linked to this step in the database

Genes (13): OPUNC09G09460, OPUNC02G05240, OPUNC10G11230, OPUNC10G11250, OPUNC02G22380, OPUNC02G34210, OPUNC04G16230, OPUNC06G20930, OPUNC08G07680, OPUNC03G02870, OPUNC03G02880, OPUNC03G02900, OPUNC01G05260

The pathway described above is: cuticular wax biosynthesis

Identifier: PWY-282
Pathway class: Epidermal Structures; Fatty Acid and Lipid Biosynthesis
Linked pathways: a very-long-chain fatty acyl-CoA -> very long chain fatty acid biosynthesis I
Evidence in the reference record: experimental
References: PMID 10330468, 16980563, 18621978, 17905869

Summary (from the reference record of this pathway):
Above-ground epidermal surfaces of vascular plants are covered by a lipophilic layer known as the cuticle. Plant cuticles are composed of cutin (cutin biosynthesis) and cuticular wax. The major components of cuticular wax are very long chain fatty acids (chain length is greater than 18 carbon) and very long chain fatty acid derived aldehydes, alkanes, secondary alcohols, ketones, primary alcohols, and wax esters. The composition of cuticular wax varies among species and even within species in different tissues and at different developmental stages.
